A KEGG organism pathway
Organism: Nibribacter ruber (Prokaryotes > Bacteria > Bacteroidota > Nibribacter)
The steps and any description are KEGG's general ones. This genome's genes are matched to them by orthology.

[Reaction sequence 1]
Step 1: D-Glucose 1-phosphate => dTDP-glucose. dTTP + D-Glucose 1-phosphate <=> Diphosphate + dTDP-glucose (R02328, EC 2.7.7.24). Catalysed by glucose-1-phosphate thymidylyltransferase: GU926_11975, rfbA (GU926_13120), GU926_13430.
Step 2: dTDP-glucose => dTDP-4-oxo-6-deoxy-D-glucose. dTDP-glucose <=> dTDP-4-oxo-6-deoxy-D-glucose + H2O (R06513, EC 4.2.1.46). Catalysed by dTDP-glucose 4,6-dehydratase: rfbB (GU926_13110), GU926_17060.
Step 3: dTDP-4-oxo-6-deoxy-D-glucose <=> dTDP-4-dehydro-beta-L-rhamnose (R06514, EC 5.1.3.13). Catalysed by dTDP-4-dehydrorhamnose 3,5-epimerase: rfbC (GU926_14510).
Step 4: dTDP-4-dehydro-beta-L-rhamnose => dTDP-L-rhamnose. dTDP-L-rhamnose + NADP+ <=> dTDP-4-dehydro-beta-L-rhamnose + NADPH + H+ (R02777, EC 1.1.1.133). Catalysed by dTDP-4-dehydrorhamnose reductase: rfbD (GU926_15555), GU926_16700.

This pathway is Polyketide sugar unit biosynthesis - Nibribacter ruber.
KEGG pathway nib00523
Class: Metabolism > Metabolism of terpenoids and polyketides

[Modules complete in this genome]
  dTDP-L-Rha biosynthesis, Glc-1P => dTDP-L-Rha (M00793)
